Organism: Sisymbrium irio
Source: PlantRegMap
Method: promoter scan with the factor's binding motif, no further support

Genes with the motif in their promoter (301):
676738432, 676741788, 676703700, 676742534, 676735852, 676768690, 676777870, 676744532, 676713182, 676778574, 676715308, 676773038, 676744002, 676732910, 676757106, 676743058, 676708412, 676755082, 676764164, 676781364, 676780606, 676736556, 676771180, 676708768, 676792996,
676777298, 676726146, 676712602, 676725402, 676789018, 676749250, 676777942, 676774752, 676747804, 676766022, 676765900, 676710440, 676712690, 676765748, 676709992, 676774886, 676766574, 676749252, 676724092, 676793740, 676769710, 676794218, 676768030, 676775748, 676757912,
676783864, 676772356, 676754474, 676792608, 676725064, 676782464, 676786882, 676718360, 676790984, 676711862, 676697246, 676732312, 676738134, 676753790, 676750552, 676749578, 676754312, 676754816, 676793548, 676725734, 676777064, 676719390, 676736164, 676703822, 676732294,
676771484, 676783678, 676757108, 676734726, 676711532, 676730932, 676748782, 676730098, 676713238, 676742512, 676725804, 676794216, 676782390, 676720166, 676716570, 676707646, 676695656, 676707624, 676727918, 676713164, 676746772, 676756862, 676766478, 676775062, 676698354,
676788606, 676771462, 676783416, 676774888, 676761922, 676720734, 676785086, 676773652, 676746110, 676720736, 676776556, 676709542, 676709144, 676765702, 676773730, 676790108, 676784022, 676739098, 676774948, 676748588, 676700416, 676792044, 676708120, 676781142, 676788682,
676737280, 676747662, 676705448, 676735884, 676788684, 676714576, 676708754, 676715512, 676733016, 676785158, 676749108, 676764652, 676720970, 676744568, 676781126, 676720626, 676730066, 676706650, 676699384, 676714578, 676788310, 676764000, 676793386, 676710334, 676735696,
676764412, 676703740, 676734304, 676714880, 676792980, 676744606, 676757500, 676790982, 676711436, 676725058, 676724276, 676715412, 676792810, 676748874, 676757244, 676703210, 676726644, 676697004, 676767746, 676718444, 676739320, 676743386, 676728066, 676750196, 676783714,
676772766, 676701388, 676777722, 676786714, 676717638, 676754944, 676719796, 676758118, 676794362, 676773236, 676722508, 676789542, 676780366, 676744172, 676701736, 676713176, 676792180, 676792722, 676734992, 676716204, 676712200, 676792998, 676754670, 676731448, 676744724,
676710594, 676720596, 676697038, 676763566, 676702540, 676770152, 676794786, 676721358, 676732972, 676731628, 676788312, 676747516, 676768614, 676742178, 676790898, 676780516, 676715878, 676751116, 676739820, 676706648, 676734104, 676777336, 676745192, 676700430, 676766784,
676786934, 676743508, 676750808, 676762094, 676768612, 676782984, 676783866, 676730142, 676764276, 676711366, 676747480, 676786936, 676752444, 676758272, 676734566, 676751592, 676723828, 676775616, 676737604, 676754532, 676737606, 676782472, 676779562, 676766700, 676772250,
676766856, 676707266, 676758730, 676710506, 676786884, 676716916, 676711912, 676779514, 676735324, 676720900, 676759082, 676728738, 676783560, 676752176, 676732672, 676766724, 676756416, 676735664, 676769828, 676784682, 676764410, 676790434, 676753968, 676790432, 676744794,
676728166, 676748400, 676718080, 676735666, 676783558, 676740264, 676724690, 676763998, 676713818, 676750314, 676742592, 676761990, 676734884, 676737500, 676757464, 676727192, 676789566, 676794206, 676738380, 676784636, 676733324, 676713420, 676776822, 676708112, 676783004,
676762150

Regulon: 676719360 targets
